phaeogem Fistulifera solaris: adenosine deoxyribonucleotides de novo biosynthesis II
Organism: Fistulifera solaris
3 reactions and 31 genes.

- ADP + a reduced thioredoxin -> dADP + an oxidized thioredoxin + H2O in the cytosol. ADP reductase, encoded by (FisN_31Hh043 and FisN_31Lh043) or (FisN_2Lh247 and FisN_2Hh247) or (FisN_2Lh595 and FisN_2Hh595) or (FisN_26Lh058 and FisN_26Hh058) or (FisN_1Hh202 and FisN_1Lh202) or (FisN_13Hh302 and FisN_13Lh302).
- ATP + dADP -> ADP + dATP in the cytosol. nucleoside-diphosphate kinase, encoded by (FisN_1Hh336 and FisN_1Lh336) or (FisN_2Lh595 and FisN_2Hh595) or (FisN_22Hu103 and FisN_3Lu215) or (FisN_9Hh351 and FisN_9Lh351) or (FisN_38Hh022 and FisN_38Lh022) or (FisN_11Lh021 and FisN_11Hh021) or (FisN_5Lh470 and FisN_5Hh470) or (FisN_5Hh116 and FisN_5Lh116) or (FisN_1Hh202 and FisN_1Lh202) or (FisN_6Lh065 and FisN_6Hh065) or (FisN_10Lh023 and FisN_10Hh023) or (FisN_1Hu034).
- ADP + a reduced NrdH glutaredoxin-like protein -> dADP + an oxidized NrdH glutaredoxin-like protein + H2O in the cytosol. ribonucleoside-diphosphate reductase beta chain, encoded by (FisN_26Lh058 and FisN_26Hh058) or (FisN_2Lh595 and FisN_2Hh595) or (FisN_31Hh043 and FisN_31Lh043) or (FisN_13Hh302 and FisN_13Lh302) or (FisN_1Hh202 and FisN_1Lh202) or (FisN_2Lh247 and FisN_2Hh247).

Genes: FisN_31Hh043, FisN_31Lh043, FisN_2Lh247, FisN_2Hh247, FisN_2Lh595, FisN_2Hh595, FisN_26Lh058, FisN_26Hh058, FisN_1Hh202, FisN_1Lh202, FisN_13Hh302, FisN_13Lh302, FisN_1Hh336, FisN_1Lh336, FisN_22Hu103, FisN_3Lu215, FisN_9Hh351, FisN_9Lh351, FisN_38Hh022, FisN_38Lh022, FisN_11Lh021, FisN_11Hh021, FisN_5Lh470, FisN_5Hh470, FisN_5Hh116, FisN_5Lh116, FisN_6Lh065, FisN_6Hh065, FisN_10Lh023, FisN_10Hh023, FisN_1Hu034